D-Amino acid metabolism - Leptospira milleri
KEGG pathway lmil00470
Organism: Leptospira milleri (Prokaryotes > Bacteria > Spirochaetota > Leptospira)
Projected from a reference pathway through KEGG orthologs, so not all of it need apply to this organism.
Only part of this genome's gene assignments is listed here.
Class: Metabolism > Metabolism of other amino acids

Reactions:
* L-Alanine <=> D-Alanine (R00401, EC 5.1.1.1). Catalysed by alanine racemase: alr (AB3N58_16920).
* D-Glutamine => D-Glutamate. D-Glutamine + H2O <=> D-Glutamate + Ammonia (R01579, EC 3.5.1.2). Catalysed by phosphoribosylformylglycinamidine synthase subunit PurQ / glutaminase: purQ (AB3N58_08920).
* D-Glutamate => UDP-N-acetylmuramoyl-L-alanyl-D-glutamate. ATP + UDP-N-acetylmuramoyl-L-alanine + D-Glutamate <=> ADP + Orthophosphate + UDP-N-acetylmuramoyl-L-alanyl-D-glutamate (R02783, EC 6.3.2.9). Catalysed by UDP-N-acetylmuramoylalanine--D-glutamate ligase: murD (AB3N58_05440).
* L-Glutamate <=> D-Glutamate (R00260, EC 5.1.1.3). Catalysed by glutamate racemase: murI (AB3N58_04115).
* LL-2,6-Diaminoheptanedioate <=> meso-2,6-Diaminoheptanedioate (R02735, EC 5.1.1.7). Catalysed by diaminopimelate epimerase: dapF (AB3N58_02625).
